Valine, leucine, and isoleucine metabolism in Holospora undulata HU1
Subsystem of EMBL GEMs Holospora undulata HU1, a genome-scale metabolic model of Holospora undulata HU1. It holds 5 reactions and 1 gene.
The model file names no subsystems; reactions are grouped by the subsystem or pathway that their identifiers have in BiGG, VMH, KEGG or MetaCyc, so a group may be only a fragment of its pathway.

- H+ + 2 Pyruvate → (S)-2-Acetolactate + CO2 in the cytosol. Acetolactate synthase (EC 2.2.1.6), no gene assigned.
- (R)-2,3-Dihydroxy-3-methylbutanoate → 3-Methyl-2-oxobutanoate + H2O in the cytosol. Dihydroxy-acid dehydratase (2,3-dihydroxy-3-methylbutanoate) (EC 4.2.1.9), no gene assigned.
- 2-Oxoglutarate + L-Valine ⇌ 3-Methyl-2-oxobutanoate + L-Glutamate in the cytosol. Valine transaminase (EC 2.6.1.6), encoded by WP_006290210.1.
- 4-Methyl-2-oxopentanoate + L-Glutamate → 2-Oxoglutarate + L-Leucine in the cytosol. Leucine transaminase (irreversible) (EC 2.6.1.67), encoded by WP_006290210.1.
- H2O + L-Leucine + Nicotinamide adenine dinucleotide ⇌ 4-Methyl-2-oxopentanoate + H+ + Nicotinamide adenine dinucleotide - reduced + Ammonium in the cytosol. L leucine dehydrogenase (EC 1.4.1.9), no gene assigned.